Novobiocin biosynthesis - Bifidobacterium eulemuris
KEGG pathway beu00401
Organism: Bifidobacterium eulemuris (Prokaryotes > Bacteria > Actinomycetota > Bifidobacterium)
Derived from the reference map by orthology, which does not show that the pathway is active here.
Class: Metabolism > Biosynthesis of other secondary metabolites

Reactions:
  L-Tyrosine <=> 3-(4-Hydroxyphenyl)pyruvate. L-Tyrosine + 2-Oxoglutarate <=> 3-(4-Hydroxyphenyl)pyruvate + L-Glutamate (R00734, EC 2.6.1.1, 2.6.1.9). Catalysed by aspartate aminotransferase: BE0216_08915; histidinol-phosphate aminotransferase: BE0216_05480, BE0216_11130.
  Prephenate => 3-(4-Hydroxyphenyl)pyruvate. Prephenate + NAD+ <=> 3-(4-Hydroxyphenyl)pyruvate + CO2 + NADH + H+ (R01728, EC 1.3.1.12). Catalysed by prephenate dehydrogenase: BE0216_11550.
